Organism: Pseudomonas taeanensis MS-3. Proteins placed by automatic annotation (unreviewed entries).

Member: 6-carboxytetrahydropterin synthase (EC 4.1.2.50). Genes: TMS3_0114020 (A0A0A1YKP8)
  7,8-dihydroneopterin 3'-triphosphate + H2O = 6-carboxy-5,6,7,8-tetrahydropterin + triphosphate + acetaldehyde + 2 H(+) [RHEA:27966]
Member: 7-carboxy-7-deazaguanine synthase (EC 4.3.99.3). Genes: queE (TMS3_0120165, A0A0A1YED9), queE (TMS3_0114030, A0A0A1YFE2)
  6-carboxy-5,6,7,8-tetrahydropterin + H(+) = 7-carboxy-7-carbaguanine + NH4(+) [RHEA:27974]
Member: 7-cyano-7-deazaguanine synthase (EC 6.3.4.20). Genes: queC (TMS3_0120160, A0A0A1YGJ6), queC (TMS3_0114025, A0A0A1YIX3)
  7-carboxy-7-carbaguanine + NH4(+) + 2 ATP = 7-cyano-7-carbaguanine + 2 AMP + 2 diphosphate + 2 H(+) [RHEA:27982]

Pathway: 7-cyano-7-deazaguanine biosynthesis (purine metabolism) in Pseudomonas taeanensis MS-3.
